A KEGG organism pathway
Organism: Hippoglossus hippoglossus (Atlantic halibut) (Eukaryotes > Animals > Fishes > other Teleostei)
Projected from a reference pathway through KEGG orthologs, so not all of it need apply to this organism.

## Genes
117751751: dynactin subunit 1-like isoform X1 [K04648]
dctn1b (117756329): dynactin subunit 1 isoform X1 [K04648]
actb2 (117766264): actin, cytoplasmic 2 [K05692]
117768382: actin, cytoplasmic-like [K05692]
117768383: actin, cytoplasmic-like [K05692]
117768384: actin, cytoplasmic [K05692]
actb1 (117770449): actin, cytoplasmic 1 [K05692]
myl1 (117755014): myosin, light chain 1, alkali; skeletal, fast isoform X1 [K05738]
tnnc1a (117764961): troponin C type 1a (slow) [K05865]
117765173: troponin C, slow skeletal and cardiac muscles-like [K05865]
117754691: tubulin alpha chain [K07374]
117754692: tubulin alpha chain-like [K07374]
117754694: tubulin alpha chain-like [K07374]
117755806: tubulin alpha-1C chain-like [K07374]
117760632: tubulin alpha-1C chain-like [K07374]
tuba5 (117764199): tubulin alpha 5 [K07374]
117764343: tubulin alpha chain [K07374]
117764657: tubulin alpha-1C chain-like isoform X1 [K07374]
117764658: tubulin alpha chain-like isoform X1 [K07374]
117764659: tubulin alpha chain-like isoform X1 [K07374]
117771641: tubulin alpha-1C chain-like [K07374]
117773997: tubulin alpha-1C chain-like [K07374]
117774668: tubulin alpha chain-like [K07374]
117775575: tubulin alpha chain-like isoform X1 [K07374]
tuba8l2 (117776756): tubulin, alpha 8 like 2 [K07374]
117777181: tubulin alpha-1A chain isoform X1 [K07374]
117778878: tubulin alpha-1C chain-like [K07374]
tubb6 (117753574): tubulin beta-5 chain [K07375]
117756778: tubulin beta-4B chain isoform X1 [K07375]
117757427: tubulin beta chain [K07375]
117757428: tubulin beta chain-like [K07375]
117757429: tubulin beta chain-like [K07375]
tubb1 (117761236): tubulin beta-1 chain [K07375]
tubb4bl (117766068): tubulin beta chain [K07375]
tubb2b (117767856): tubulin beta-2b chain [K07375]
117768882: tubulin beta-4B chain-like [K07375]
117770964: tubulin beta chain-like [K07375]
tubb5 (117776808): tubulin beta-5 chain [K07375]
117778135: tubulin beta chain-like isoform X1 [K07375]
myo3a (117754169): myosin-IIIa isoform X1 [K08834; EC 2.7.11.1]
myo3b (117755112): myosin-IIIb isoform X1 [K08834; EC 2.7.11.1]
tpm3 (117771132): tropomyosin alpha-3 chain [K09290]
117776636: tropomyosin alpha-3 chain-like isoform X1 [K09290]
myl2a (117761187): myosin regulatory light chain 2, ventricular/cardiac muscle isoform [K10351]
myl2b (117768350): myosin, light chain 2b, regulatory, cardiac, slow [K10351]
myh11a (117752477): myosin-11a isoform X1 [K10352]
117761540: myosin-10-like isoform X1 [K10352]
117761854: myosin-9-like isoform X1 [K10352]
117765759: myosin-9-like isoform X1 [K10352]
117766211: myosin-10 isoform X1 [K10352]
myo1d (117752407): unconventional myosin-Id [K10356]
myo1ea (117754778): unconventional myosin-Ie isoform X1 [K10356]
117754793: LOW QUALITY PROTEIN: unconventional myosin-Ib-like [K10356]
myo1f (117760358): unconventional myosin-If [K10356]
myo1ha (117768134): unconventional myosin-Ih [K10356]
myo1g (117770438): unconventional myosin-Ig [K10356]
myo1hb (117771624): unconventional myosin-Ih isoform X1 [K10356]
117772536: unconventional myosin-Ic-like isoform X1 [K10356]
myo1ca (117773979): unconventional myosin-Ic [K10356]
myo1eb (117776482): myosin IEb [K10356]
myo5aa (117758209): unconventional myosin-Va isoform X1 [K10357]
si:dkey-110c1.10 (117759670): unconventional myosin-Vb [K10357]
117762588: unconventional myosin-Va-like isoform X1 [K10357]
myo5c (117762589): unconventional myosin-Vc [K10357]
myo5b (117771294): unconventional myosin-Vb isoform X1 [K10357]
myo6b (117755966): myosin VIb isoform X1 [K10358]
myo6a (117758698): myosin VIa isoform X1 [K10358]
myo7aa (117773273): myosin VIIAa isoform X1 [K10359]
myo7ab (117774951): unconventional myosin-VIIa [K10359]
myo9aa (117759473): unconventional myosin-IXAa isoform X1 [K10360]
myo9bl (117760046): unconventional myosin-IXb isoform X1 [K10360]
myo15b (117753193): unconventional myosin-XVB [K10361]
myo15aa (117766392): unconventional myosin-XV isoform X1 [K10361]
myo15ab (117768467): unconventional myosin-XV [K10361]
117771873: unconventional myosin-XVIIIb-like isoform X1 [K10362]
myo18ab (117772796): unconventional myosin-XVIIIa isoform X1 [K10362]
117773948: unconventional myosin-XVIIIa-like isoform X1 [K10362]
capza1a (117761651): F-actin-capping protein subunit alpha-1a [K10364]
117763009: F-actin-capping protein subunit alpha-2 [K10364]
capza1b (117764724): F-actin-capping protein subunit alpha-1b [K10364]
capzb (117761821): F-actin-capping protein subunit beta isoform X1 [K10365]
117756969: troponin I, slow skeletal muscle-like [K10371]
117760992: troponin I, slow skeletal muscle-like isoform X1 [K10371]
tnni4b.2 (117763053): troponin I4b, tandem duplicate 2 isoform X1 [K10371]
117763054: troponin I, cardiac muscle-like [K10371]
117763055: troponin I, slow skeletal muscle-like [K10371]
117763057: troponin I, slow skeletal muscle-like isoform X1 [K10371]
tnni1a (117764026): troponin I, slow skeletal muscle isoform X1 [K10371]
117753327: troponin T, slow skeletal muscle-like [K10372]
tnnt1 (117766173): troponin T, slow skeletal muscle isoform X1 [K10372]
117758368: tropomyosin alpha-1 chain-like isoform X1 [K10373]
tpm1 (117762571): tropomyosin alpha-1 chain isoform X1 [K10373]
tpm2 (117771433): tropomyosin beta chain isoform X1 [K10374]
tpm4a (117760667): tropomyosin 4a isoform X1 [K10375]
117777737: tropomyosin alpha-1 chain-like isoform X1 [K10375]
tubg1 (117765904): tubulin gamma-1 chain [K10389]
tubd1 (117772698): tubulin delta chain [K10390]
tube1 (117758611): tubulin epsilon chain isoform X1 [K10391]
kif1ca (117751827): kinesin-like protein KIF1C [K10392]
kif1aa (117759958): kinesin-like protein KIF1A isoform X1 [K10392]
kif1b (117764881): kinesin-like protein KIF1B isoform X1 [K10392]
kif1ab (117778093): kinesin-like protein KIF1A isoform X1 [K10392]
kif2a (117767237): kinesin-like protein KIF2A isoform X1 [K10393]
117767283: kinesin-like protein KIF2A [K10393]
117767583: kinesin-like protein KIF24 isoform X1 [K10393]
117772154: kinesin-like protein KIF2A [K10393]
kif2c (117777944): kinesin-like protein KIF2C isoform X1 [K10393]
117764104: kinesin-like protein KIF3A [K10394]
kif3a (117769249): kinesin-like protein KIF3A isoform X1 [K10394]
kif4 (117774018): kinesin family member 4 [K10395]
117754142: kinesin-1 heavy chain-like [K10396; EC 5.6.1.3]
117755109: LOW QUALITY PROTEIN: kinesin heavy chain-like [K10396; EC 5.6.1.3]
kif5ab (117762288): kinesin heavy chain isoform X1 [K10396; EC 5.6.1.3]
kif5aa (117764649): kinesin family member 5Aa isoform X1 [K10396; EC 5.6.1.3]
117776092: kinesin heavy chain-like [K10396; EC 5.6.1.3]
117777888: kinesin-1 heavy chain [K10396; EC 5.6.1.3]
kif9 (117753876): kinesin-like protein KIF9 isoform X1 [K10397]
kif6 (117756489): kinesin-like protein KIF6 isoform X1 [K10397]
kif11 (117776034): kinesin-like protein KIF11 isoform X1 [K10398]
kif15 (117756110): kinesin-like protein KIF15-B [K10400]
kif18a (117758560): kinesin-like protein KIF18A [K10401]
117752486: kinesin-like protein KIF20A isoform X1 [K10402]
zgc:56231 (117754287): kinesin-like protein KIF20A [K10402]
kif20a (117774909): kinesin-like protein KIF20A [K10402]
kif20ba (117775574): kinesin-like protein KIF20B [K10402]
kif22 (117752739): kinesin-like protein KIF22 [K10403]
kif26ba (117756577): kinesin-like protein KIF26B [K10404]
kif26ab (117756692): kinesin-like protein KIF26A isoform X1 [K10404]
kif26bb (117758318): kinesin-like protein KIF26A isoform X1 [K10404]
kifc1 (117770936): kinesin-like protein KIFC1 [K10405; EC 5.6.1.4]
117767724: kinesin-like protein KIN-14E [K10406]
si:ch211-257p13.3 (117777110): kinesin-like protein KIFC3 [K10406]
kifc3 (117779306): kinesin-like protein KIFC3 isoform X1 [K10406]
klc1a (117756715): kinesin light chain 1 isoform X1 [K10407]
klc3 (117773304): kinesin light chain 3 [K10407]
klc1b (117776015): kinesin light chain 1b isoform X1 [K10407]
klc2 (117779104): kinesin light chain 2 [K10407]
117752202: dynein heavy chain 2, axonemal-like [K10408]
117752716: LOW QUALITY PROTEIN: dynein heavy chain 9, axonemal-like [K10408]
dnah5l (117754273): LOW QUALITY PROTEIN: dynein heavy chain 5, axonemal [K10408]
dnah7 (117755152): LOW QUALITY PROTEIN: dynein heavy chain 7, axonemal [K10408]
117760581: dynein heavy chain 12, axonemal-like [K10408]
dnah1 (117761375): LOW QUALITY PROTEIN: dynein heavy chain 1, axonemal [K10408]
dnah6 (117763040): dynein heavy chain 6, axonemal [K10408]
dnah12 (117765084): dynein heavy chain 12, axonemal [K10408]
117767712: dynein heavy chain 10, axonemal-like [K10408]
117768249: dynein heavy chain 10, axonemal-like [K10408]
dnah3 (117770679): dynein heavy chain 3, axonemal [K10408]
si:dkey-233k19.3 (117777134): dynein heavy chain 11, axonemal [K10408]
dnah5 (117777182): dynein heavy chain 5, axonemal isoform X1 [K10408]
dnah9l (117777818): dynein heavy chain 11, axonemal isoform X1 [K10408]
117760521: dynein intermediate chain 2, ciliary-like [K10409]
dnai1.2 (117761691): dynein, axonemal, intermediate chain 1, paralog 2 isoform X1 [K10409]
117760102: 33 kDa inner dynein arm light chain, axonemal-like [K10410]
117760559: axonemal dynein light intermediate polypeptide 1-like [K10410]
117777451: axonemal dynein light intermediate polypeptide 1-like [K10410]
dnali1 (117777457): axonemal dynein light intermediate polypeptide 1 [K10410]
dnal1 (117756228): dynein light chain 1, axonemal isoform X1 [K10411]
117762116: dynein light chain 4, axonemal [K10412]
dync1h1 (117756120): cytoplasmic dynein 1 heavy chain 1 [K10413]
dync2h1 (117773202): cytoplasmic dynein 2 heavy chain 1 isoform X1 [K10414]
dync1i2a (117755377): dynein, cytoplasmic 1, intermediate chain 2a isoform X1 [K10415]
dync1i1a (117770897): cytoplasmic dynein 1 intermediate chain 1 isoform X1 [K10415]
117778402: cytoplasmic dynein 1 intermediate chain 2-like isoform X1 [K10415]
dync1li2 (117756971): cytoplasmic dynein 1 light intermediate chain 2 isoform X1 [K10416]
dync1li1 (117770205): cytoplasmic dynein 1 light intermediate chain 1 [K10416]
dync2li1 (117775569): cytoplasmic dynein 2 light intermediate chain 1 [K10417]
dynll1 (117767721): dynein light chain 1, cytoplasmic [K10418]
dynll2a (117773448): dynein, light chain, LC8-type 2a [K10418]
dynll2b (117774169): dynein, light chain, LC8-type 2b [K10418]
dynlrb1 (117762202): dynein light chain roadblock-type 1 [K10419]
117762625: dynein light chain roadblock-type 2-like [K10419]
117754602: dynein light chain Tctex-type 3-like [K10420]
117758134: dynein light chain Tctex-type 1-like isoform X1 [K10420]
117758135: dynein light chain Tctex-type 1-like [K10420]
117776718: dynein light chain Tctex-type 3-like [K10420]
dctn2 (117762291): dynactin subunit 2 isoform X1 [K10424]
dctn3 (117777065): dynactin subunit 3 [K10425]
dctn4 (117769521): dynactin subunit 4 isoform X1 [K10426]
dctn5 (117766148): dynactin subunit 5 [K10427]
dctn6 (117752123): dynactin subunit 6 [K10428]
117762581: dynactin subunit 6-like [K10428]
117760494: dynein intermediate chain 2, axonemal-like [K11143]
117770643: LOW QUALITY PROTEIN: dynein intermediate chain 2, axonemal-like [K11143]
cenpe (117758837): centromeric protein E [K11498]
117765074: troponin C, skeletal muscle-like [K12042]
tnnc2 (117765075): troponin C, skeletal muscle [K12042]
117763092: troponin I, fast skeletal muscle-like isoform X1 [K12043]
117763094: troponin I, fast skeletal muscle-like isoform X1 [K12043]
117763095: troponin I, fast skeletal muscle-like [K12043]
117763096: troponin I, fast skeletal muscle-like isoform X1 [K12043]
117763097: troponin I, fast skeletal muscle-like [K12043]
tnnt2c (117757151): troponin T2c, cardiac [K12045]
tnnt2e (117757368): LOW QUALITY PROTEIN: troponin T2e, cardiac [K12045]
117760991: troponin T, cardiac muscle isoforms-like isoform X1 [K12045]
tnnt2d (117763205): troponin T2d, cardiac isoform X1 [K12045]
tnnt2a (117764039): troponin T type 2a (cardiac) isoform X1 [K12045]
117752233: troponin T, fast skeletal muscle isoforms-like isoform X1 [K12046]
tnnt3a (117763382): troponin T type 3a (skeletal, fast) isoform X1 [K12046]
acta2 (117753467): actin, aortic smooth muscle [K12313]
acta1b (117753815): actin alpha 1, skeletal muscle b [K12314]
117756580: actin, alpha cardiac muscle-like [K12314]
117756773: actin, alpha cardiac muscle 1 [K12314]
actc1a (117758333): actin, alpha cardiac muscle 1a isoform X1 [K12314]
acta1a (117764434): actin alpha 1, skeletal muscle a [K12314]
myo10l3 (117754470): unconventional myosin-X [K12559]
myo10l1 (117755529): unconventional myosin-X isoform X1 [K12559]
myo10 (117778517): unconventional myosin-X [K12559]
myl13 (117777695): myosin, light chain 13 [K12749]
cmlc1 (117772090): cardiac myosin light chain-1 [K12750]
myl6 (117761898): myosin light polypeptide 6 [K12751]
zgc:153867 (117765019): myosin light polypeptide 6 isoform X1 [K12751]
117771388: myosin light chain 5-like [K12753]
myl7 (117767210): myosin regulatory light chain 2, atrial isoform [K12754]
myl9b (117762297): myosin regulatory light polypeptide 9b [K12755]
myl12.1 (117753950): myosin, light chain 12, genome duplicate 1 [K12757]
myl12.2 (117778379): myosin, light chain 12, genome duplicate 2 [K12757]
mylpfb (117752761): myosin light chain, phosphorylatable, fast skeletal muscle b [K12758]
mylpfa (117766850): myosin light chain, phosphorylatable, fast skeletal muscle a [K12758]
stard9 (117755888): StAR-related lipid transfer protein 9 [K16491]
hook3 (117771637): protein Hook homolog 3 isoform X1 [K16536]
actr1 (117771925): actin related protein 1, centractin [K16575]
actr10 (117758455): actin-related protein 10 [K16576]
bicdl1 (117768181): BICD family-like cargo adapter [K16756]
si:ch211-235m3.5 (117773158): BICD family-like cargo adapter [K16756]
bicdl2 (117774598): BICD family-like cargo adapter [K16756]
117755941: kinesin-like protein KIF23 isoform X1 [K17387]
kif23 (117763456): kinesin-like protein KIF23 isoform X1 [K17387]
myo16 (117755370): unconventional myosin-XVI isoform X1 [K17481]
myh6 (117758691): myosin-6 [K17751]
117778267: myosin-7-like [K17751]
117778268: myosin-7-like [K17751]
117778270: myosin-6 [K17751]
kif13ba (117753447): kinesin-like protein KIF13B isoform X1 [K17914]
117757947: kinesin-like protein KIF13B isoform X1 [K17914]
kif13a (117776336): kinesin-like protein KIF13A isoform X1 [K17914]
kif14 (117760415): kinesin-like protein KIF14 [K17915]
kif16bb (117775633): LOW QUALITY PROTEIN: kinesin-like protein KIF16B [K17916]
kif25 (117758283): kinesin-like protein KIF25 [K18627]
kif7 (117759254): kinesin-like protein kif7 isoform X1 [K18806]
117759336: kinesin-like protein KIF3B [K20196]
kif3b (117764316): kinesin-like protein KIF3B isoform X1 [K20196]
kif3cb (117756354): kinesin family member 3Cb [K20197]
117758580: kinesin-like protein KIF3C isoform X1 [K20197]
kif17 (117761097): kinesin-like protein KIF17 [K20198]
myo7ba (117760185): unconventional myosin-VIIa [K21868]
117778332: unconventional myosin-VIIa-like [K21868]
117757596: kinesin-like protein KIF21A [K24185]
kif21b (117761414): kinesin-like protein KIF21B isoform X1 [K24185]
kif21a (117762954): kinesin-like protein KIF21A isoform X1 [K24185]
117767212: kinesin-like protein KIF27 [K24186]
117752865: myosin heavy chain, fast skeletal muscle-like [K24220]
myh7ba (117761080): myosin, heavy chain 7B, cardiac muscle, beta a isoform X1 [K24220]
117761133: myosin heavy chain, fast skeletal muscle-like isoform X1 [K24220]
117761135: myosin heavy chain, fast skeletal muscle-like isoform X1 [K24220]
117763392: myosin heavy chain, fast skeletal muscle-like [K24220]
117763393: myosin heavy chain, fast skeletal muscle-like [K24220]
117763396: myosin heavy chain, fast skeletal muscle-like [K24220]
117763397: myosin heavy chain, fast skeletal muscle-like [K24220]
117765250: myosin-7B-like [K24220]
117765915: myosin-4-like [K24220]
117766058: myosin-4-like [K24220]
117766581: myosin heavy chain, fast skeletal muscle-like [K24220]
117766582: myosin heavy chain, fast skeletal muscle [K24220]
117766951: myosin heavy chain, fast skeletal muscle-like [K24220]
dnai3 (117759742): WD repeat-containing protein 63 isoform X1 [K24722]
dnai4 (117777762): WD repeat-containing protein 78 isoform X1 [K24723]
117777910: kinesin-associated protein 3-like [K25388]
117778166: tctex1 domain-containing protein 1-A-like [K25421]
117778167: tctex1 domain-containing protein 1-A-like [K25421]
117774024: unconventional myosin-XIX isoform X1 [K25838]
kif19 (117753055): kinesin-like protein KIF19 isoform X1 [K26157]

Name of this pathway: Motor proteins - Hippoglossus hippoglossus (Atlantic halibut)
KEGG pathway hhip04814
Class: Cellular Processes > Cell motility
